7-cyano-7-deazaguanine biosynthesis in Acidihalobacter prosperus

Class: Purine metabolism. Proteins placed by automatic annotation (unreviewed entries).

Member: 6-carboxytetrahydropterin synthase (EC 4.1.2.50). Genes: Thpro_020967 (A0A1A6C5S7)
  7,8-dihydroneopterin 3'-triphosphate + H2O = 6-carboxy-5,6,7,8-tetrahydropterin + triphosphate + acetaldehyde + 2 H(+) [RHEA:27966]
Member: 7-carboxy-7-deazaguanine synthase (EC 4.3.99.3). Genes: queE (Thpro_021330, A0A1A6C6V8)
  6-carboxy-5,6,7,8-tetrahydropterin + H(+) = 7-carboxy-7-carbaguanine + NH4(+) [RHEA:27974]
Member: 7-cyano-7-deazaguanine synthase (EC 6.3.4.20). Genes: queC (Thpro_021329, A0A1A6C6U1)
  7-carboxy-7-carbaguanine + NH4(+) + 2 ATP = 7-cyano-7-carbaguanine + 2 AMP + 2 diphosphate + 2 H(+) [RHEA:27982]
